Cell cycle organisation > cytokinesis > preprophase microtubule organization > TON1-TRM-PP2A (TTP) preprophase band formation complex > catalytic component PP2A-phosphatase
Cenchrus purpureus, MapMan bin assignment (PLAZA 5.0)

Identifier: 13.4.1.2.3
Parent bin: Cell cycle organisation > cytokinesis > preprophase microtubule organization > TON1-TRM-PP2A (TTP) preprophase band formation complex

Genes assigned to this bin (10):
- GWHGAORA017953
- GWHGAORA052489
- GWHGAORA056827
- GWHGAORA026352
- GWHGAORA058863
- GWHGAORA054614
- GWHGAORA015877
- GWHGAORA029667
- GWHGAORA058886
- GWHGAORA020134
